Organism: Allium sativum
Source: MapMan bin assignment (PLAZA 5.0)

Genes assigned to this bin (7):
Asa6G05815, Asa8G05763, Asa2G04681, Asa0G05930, Asa5G05702, Asa0G01025, Asa0G05013

MapMan bin: Solute transport > carrier-mediated transport > CDF superfamily > CDF family > manganese cation transporter (Mn-CDF)
Identifier: 24.2.9.2.2
Parent bin: Solute transport > carrier-mediated transport > CDF superfamily > CDF family
